A KEGG organism pathway
Organism: Candidatus Sulfurimonas marisnigri (Prokaryotes > Bacteria > Campylobacterota > Sulfurimonas)
Genes are placed on KEGG's reference pathway by orthology. The organism may not use every step.

Reactions
* Phenylpyruvate <=> L-Phenylalanine. L-Phenylalanine + 2-Oxoglutarate <=> Phenylpyruvate + L-Glutamate (R00694, EC 2.6.1.1, 2.6.1.9). Catalysed by aspartate aminotransferase: HUE87_06865; histidinol-phosphate aminotransferase: HUE87_02200.

This pathway is Phenylalanine metabolism - Candidatus Sulfurimonas marisnigri.
KEGG pathway smas00360
Class: Metabolism > Amino acid metabolism
